Coenzyme F420 biosynthesis in Orlajensenia flava

Class: Cofactor biosynthesis. Proteins placed by automatic annotation (unreviewed entries).

Member: phosphoenolpyruvate guanylyltransferase (EC 2.7.7.105). Genes: cofC (E6C70_10425, A0A4S4FVG4)
  phosphoenolpyruvate + GTP + H(+) = enolpyruvoyl-2-diphospho-5'-guanosine + diphosphate [RHEA:30519]
